neoxanthin biosynthesis

Organism: Arabidopsis lyrata
Source: AlyrataCyc enzyme list, placed on PMN pathways by enzyme name (computationally predicted pathway/genome database)

Reaction steps:
1. violaxanthin => trans-neoxanthin (EC 5.3.99.9; RXN1F-155)
   enzyme: neoxanthin synthase, encoded by AL2G25440
2. trans-neoxanthin => 9'-cis-neoxanthin (EC 5.2.1; RXN-8074)
   no enzyme is linked to this step in the database

Genes (1): AL2G25440

Identifier: PWY-6809
Pathway class: C40 Carotenoid Biosynthesis
Linked pathways: violaxanthin -> violaxanthin, antheraxanthin and zeaxanthin interconversion
Expected taxonomic range: Viridiplantae
References: PMID 11029576, 11094161

Summary (from the reference record of this pathway):
Neoxanthin is an allenic xanthophyll recognized as the last product of carotenoid synthesis in green plants [PMID 11029576]. Neoxanthin is believed to play two key roles: i) it is a part of the light-harvesting complex (LHC) ii) it is a precursor to the plant growth hormone abscisic acid (ABA) [PMID 11094161]. Loss of neoxanthin in parasitic plants like Cuscuta, and its impact on LHC, is under investigations [PMID 14610095]. Neoxanthin synthase catalyzes the conversion of the di-epoxidated precursor violaxanthin into trans-neoxanthin. The enzyme has been isolated from Solanum tuberosum (potato) and Solanum lycopersicum (tomato)" [PMID 11029576].
